A KEGG organism pathway
Organism: Berryella wangjianweii (Prokaryotes > Bacteria > Actinomycetota > Berryella)
The steps and any description are KEGG's general ones. This genome's genes are matched to them by orthology.

## Reaction sequence 1
1) IMP => Xanthosine 5'-phosphate. IMP + NAD+ + H2O <=> Xanthosine 5'-phosphate + NADH + H+ (R01130, EC 1.1.1.205). Catalysed by IMP dehydrogenase: HLV38_05775.
2) Xanthosine 5'-phosphate => GMP. ATP + Xanthosine 5'-phosphate + Ammonia <=> AMP + Diphosphate + GMP (R01230, EC 6.3.5.2). Catalysed by GMP synthase (glutamine-hydrolysing): guaA (HLV38_02130). Alternatively: ATP + Xanthosine 5'-phosphate + L-Glutamine + H2O <=> AMP + Diphosphate + GMP + L-Glutamate (R01231, EC 6.3.5.2). Catalysed by GMP synthase (glutamine-hydrolysing): guaA.
3) GMP <=> GDP. ATP + GMP <=> ADP + GDP (R00332, EC 2.7.4.8). Catalysed by guanylate kinase: gmk (HLV38_01855).
4) GDP <=> GTP. ATP + GDP <=> ADP + GTP (R00330, EC 2.7.4.6). Catalysed by nucleoside-diphosphate kinase: ndk (HLV38_03425).

## Reaction sequence 2
1) IMP => N6-(1,2-Dicarboxyethyl)-AMP. GTP + IMP + L-Aspartate <=> GDP + Orthophosphate + N6-(1,2-Dicarboxyethyl)-AMP (R01135, EC 6.3.4.4). Catalysed by adenylosuccinate synthase: HLV38_05200.
2) N6-(1,2-Dicarboxyethyl)-AMP => AMP. N6-(1,2-Dicarboxyethyl)-AMP <=> Fumarate + AMP (R01083, EC 4.3.2.2). Catalysed by adenylosuccinate lyase: HLV38_06240.
3) AMP <=> ADP. ATP + AMP <=> 2 ADP (R00127, EC 2.7.4.3). Catalysed by adenylate kinase: HLV38_07085.
4) ADP <=> ATP. ATP + NDP <=> ADP + Nucleoside triphosphate (R00331, EC 2.7.4.6). Catalysed by nucleoside-diphosphate kinase: ndk.

## Reaction sequence 3
1) ADP => dADP. dADP + Thioredoxin disulfide + H2O <=> Thioredoxin + ADP (R02017, EC 1.17.4.1). Catalysed by ribonucleoside-diphosphate reductase alpha chain: HLV38_02425; ribonucleoside-diphosphate reductase beta chain: HLV38_02430.
2) dADP <=> dATP. ATP + dADP <=> ADP + dATP (R01137, EC 2.7.4.6). Catalysed by nucleoside-diphosphate kinase: ndk.
3) New starting compound: GDP => dGDP. dGDP + Thioredoxin disulfide + H2O <=> GDP + Thioredoxin (R02019, EC 1.17.4.1). Catalysed by ribonucleoside-diphosphate reductase alpha chain: HLV38_02425; ribonucleoside-diphosphate reductase beta chain: HLV38_02430.
4) dGDP <=> dGTP. ATP + dGDP <=> ADP + dGTP (R01857, EC 2.7.4.6). Catalysed by nucleoside-diphosphate kinase: ndk.
5) New starting compound: CDP => dCDP. dCDP + Thioredoxin disulfide + H2O <=> Thioredoxin + CDP (R02024, EC 1.17.4.1). Catalysed by ribonucleoside-diphosphate reductase alpha chain: HLV38_02425; ribonucleoside-diphosphate reductase beta chain: HLV38_02430.
6) dCDP => dCTP. ATP + dCDP <=> ADP + dCTP (R02326, EC 2.7.4.6). Catalysed by nucleoside-diphosphate kinase: ndk.
7) New starting compound: UDP => dUDP. dUDP + Thioredoxin disulfide + H2O <=> Thioredoxin + UDP (R02018, EC 1.17.4.1). Catalysed by ribonucleoside-diphosphate reductase alpha chain: HLV38_02425; ribonucleoside-diphosphate reductase beta chain: HLV38_02430.
8) dUDP => dUTP. ATP + dUDP <=> ADP + dUTP (R02331, EC 2.7.4.6). Catalysed by nucleoside-diphosphate kinase: ndk.

## Reaction sequence 4 (genes listed for only part of it)
1) 5-Phospho-alpha-D-ribose 1-diphosphate + L-Glutamine => 5-Phosphoribosylamine. 5-Phosphoribosylamine + Diphosphate + L-Glutamate <=> L-Glutamine + 5-Phospho-alpha-D-ribose 1-diphosphate + H2O (R01072, EC 2.4.2.14). Catalysed by amidophosphoribosyltransferase: purF (HLV38_02705).
2) 5-Phosphoribosylamine => 5'-Phosphoribosylglycinamide. ATP + 5-Phosphoribosylamine + Glycine <=> ADP + Orthophosphate + 5'-Phosphoribosylglycinamide (R04144, EC 6.3.4.13). Catalysed by phosphoribosylamine---glycine ligase: purD (HLV38_05195).
3) 5'-Phosphoribosylglycinamide => 5'-Phosphoribosyl-N-formylglycinamide. 10-Formyltetrahydrofolate + 5'-Phosphoribosylglycinamide <=> Tetrahydrofolate + 5'-Phosphoribosyl-N-formylglycinamide (R04325, EC 2.1.2.2). Catalysed by phosphoribosylglycinamide formyltransferase 1: HLV38_02695.
4) 5'-Phosphoribosyl-N-formylglycinamide => 2-(Formamido)-N1-(5'-phosphoribosyl)acetamidine. ATP + 5'-Phosphoribosyl-N-formylglycinamide + L-Glutamine + H2O <=> ADP + Orthophosphate + 2-(Formamido)-N1-(5'-phosphoribosyl)acetamidine + L-Glutamate (R04463, EC 6.3.5.3). Catalysed by phosphoribosylformylglycinamidine synthase: HLV38_05625.
5) 2-(Formamido)-N1-(5'-phosphoribosyl)acetamidine => Aminoimidazole ribotide. ATP + 2-(Formamido)-N1-(5'-phosphoribosyl)acetamidine <=> ADP + Orthophosphate + Aminoimidazole ribotide (R04208, EC 6.3.3.1). Catalysed by phosphoribosylformylglycinamidine cyclo-ligase: HLV38_02700.
6) Aminoimidazole ribotide => 5-Carboxyamino-1-(5-phospho-D-ribosyl)imidazole. Reaction R07404. No gene is listed for this step.
7) 5-Carboxyamino-1-(5-phospho-D-ribosyl)imidazole <=> 1-(5-Phospho-D-ribosyl)-5-amino-4-imidazolecarboxylate (R07405, EC 5.4.99.18). Catalysed by 5-(carboxyamino)imidazole ribonucleotide mutase: purE (HLV38_05170).
8) 1-(5-Phospho-D-ribosyl)-5-amino-4-imidazolecarboxylate <=> 1-(5'-Phosphoribosyl)-5-amino-4-(N-succinocarboxamide)-imidazole. ATP + 1-(5-Phospho-D-ribosyl)-5-amino-4-imidazolecarboxylate + L-Aspartate <=> ADP + Orthophosphate + 1-(5'-Phosphoribosyl)-5-amino-4-(N-succinocarboxamide)-imidazole (R04591, EC 6.3.2.6). Catalysed by phosphoribosylaminoimidazole-succinocarboxamide synthase: HLV38_04100.
9) 1-(5'-Phosphoribosyl)-5-amino-4-(N-succinocarboxamide)-imidazole <=> 1-(5'-Phosphoribosyl)-5-amino-4-imidazolecarboxamide. 1-(5'-Phosphoribosyl)-5-amino-4-(N-succinocarboxamide)-imidazole <=> Fumarate + 1-(5'-Phosphoribosyl)-5-amino-4-imidazolecarboxamide (R04559, EC 4.3.2.2). Catalysed by adenylosuccinate lyase: HLV38_06240.
10) 1-(5'-Phosphoribosyl)-5-amino-4-imidazolecarboxamide => 1-(5'-Phosphoribosyl)-5-formamido-4-imidazolecarboxamide. 10-Formyltetrahydrofolate + 1-(5'-Phosphoribosyl)-5-amino-4-imidazolecarboxamide <=> Tetrahydrofolate + 1-(5'-Phosphoribosyl)-5-formamido-4-imidazolecarboxamide (R04560, EC 2.1.2.3). Catalysed by phosphoribosylaminoimidazolecarboxamide formyltransferase / IMP cyclohydrolase: purH (HLV38_02685).
11) 1-(5'-Phosphoribosyl)-5-formamido-4-imidazolecarboxamide <=> IMP. IMP + H2O <=> 1-(5'-Phosphoribosyl)-5-formamido-4-imidazolecarboxamide (R01127, EC 3.5.4.10). Catalysed by phosphoribosylaminoimidazolecarboxamide formyltransferase / IMP cyclohydrolase: purH.

## Further reactions
* Adenosine => Inosine. Adenosine + H2O <=> Inosine + Ammonia (R01560, EC 3.5.4.4). Catalysed by purine-nucleoside/S-methyl-5'-thioadenosine phosphorylase / adenosine deaminase: HLV38_07325.
* Inosine <=> Hypoxanthine. Inosine + Orthophosphate <=> Hypoxanthine + alpha-D-Ribose 1-phosphate (R01863, EC 2.4.2.1). Catalysed by purine-nucleoside/S-methyl-5'-thioadenosine phosphorylase / adenosine deaminase: HLV38_07325.
* Guanosine <=> Guanine. Guanosine + Orthophosphate <=> Guanine + alpha-D-Ribose 1-phosphate (R02147, EC 2.4.2.1). Catalysed by purine-nucleoside/S-methyl-5'-thioadenosine phosphorylase / adenosine deaminase: HLV38_07325.
* D-Ribose 5-phosphate => 5-Phospho-alpha-D-ribose 1-diphosphate. ATP + D-Ribose 5-phosphate <=> AMP + 5-Phospho-alpha-D-ribose 1-diphosphate (R01049, EC 2.7.6.1). Catalysed by ribose-phosphate pyrophosphokinase: HLV38_06450.
* 1-(5'-Phosphoribosyl)-5-amino-4-imidazolecarboxamide <=> 5-Amino-4-imidazolecarboxyamide. 1-(5'-Phosphoribosyl)-5-amino-4-imidazolecarboxamide + Diphosphate <=> 5-Amino-4-imidazolecarboxyamide + 5-Phospho-alpha-D-ribose 1-diphosphate (R04378, EC 2.4.2.7). Catalysed by adenine phosphoribosyltransferase: HLV38_06430.
* Hypoxanthine => IMP. IMP + Diphosphate <=> Hypoxanthine + 5-Phospho-alpha-D-ribose 1-diphosphate (R01132, EC 2.4.2.8). Catalysed by hypoxanthine phosphoribosyltransferase: hpt (HLV38_06895).
* dAMP <=> dADP. ATP + dAMP <=> ADP + dADP (R01547, EC 2.7.4.3). Catalysed by adenylate kinase: HLV38_07085.
* AMP <=> Adenine. AMP + Diphosphate <=> Adenine + 5-Phospho-alpha-D-ribose 1-diphosphate (R00190, EC 2.4.2.7). Catalysed by adenine phosphoribosyltransferase: HLV38_06430.
* Adenosine <=> Adenine. Adenosine + Orthophosphate <=> Adenine + alpha-D-Ribose 1-phosphate (R01561, EC 2.4.2.1). Catalysed by purine-nucleoside/S-methyl-5'-thioadenosine phosphorylase / adenosine deaminase: HLV38_07325.
* Xanthine => Xanthosine 5'-phosphate. Xanthosine 5'-phosphate + Diphosphate <=> Xanthine + 5-Phospho-alpha-D-ribose 1-diphosphate (R02142, EC 2.4.2.22, 2.4.2.8). Catalysed by hypoxanthine phosphoribosyltransferase: hpt; xanthine phosphoribosyltransferase: HLV38_00240.
* Carbamoyl phosphate => HCO3- + Ammonia. ATP + Ammonia + HCO3- <=> ADP + Carbamoyl phosphate + H2O (R00150, EC 2.7.2.2). Catalysed by carbamate kinase: arcC (HLV38_01910).
* ATP => dATP. ATP + Formate <=> dATP + CO2 + H2O (R11634, EC 1.1.98.6). Catalysed by ribonucleoside-triphosphate reductase (formate): nrdD (HLV38_00295).
* Guanine => GMP. GMP + Diphosphate <=> Guanine + 5-Phospho-alpha-D-ribose 1-diphosphate (R01229, EC 2.4.2.22, 2.4.2.8). Catalysed by hypoxanthine phosphoribosyltransferase: hpt; xanthine phosphoribosyltransferase: HLV38_00240.
* dGTP => dGMP. dGTP + H2O <=> dGMP + Diphosphate (R01855, EC 3.6.1.-). Catalysed by XTP/dITP diphosphohydrolase: rdgB (HLV38_02620).
* dGMP <=> dGDP. ATP + dGMP <=> ADP + dGDP (R02090, EC 2.7.4.8). Catalysed by guanylate kinase: gmk.
* N6-Succino-2-amino-2'-deoxyadenylate => dZMP. N6-Succino-2-amino-2'-deoxyadenylate <=> dZMP + Fumarate (R12851, EC 4.3.2.2). Catalysed by adenylosuccinate lyase: HLV38_06240.
* dZMP => dZDP. dZMP + ATP <=> dZDP + ADP (R12852, EC 2.7.4.8). Catalysed by guanylate kinase: gmk.
* dZDP => dZTP. dZDP + ATP <=> dZTP + ADP (R12853, EC 2.7.4.6). Catalysed by nucleoside-diphosphate kinase: ndk.
* dGTP => Deoxyguanosine. dGTP + H2O <=> Deoxyguanosine + Triphosphate (R01856, EC 3.1.5.1). Catalysed by dGTPase: HLV38_00750, HLV38_01960.
* GTP => Guanosine 3'-diphosphate 5'-triphosphate. ATP + GTP <=> AMP + Guanosine 3'-diphosphate 5'-triphosphate (R00429, EC 2.7.6.5). Catalysed by GTP diphosphokinase / guanosine-3',5'-bis(diphosphate) 3'-diphosphatase: HLV38_03720.
* Guanosine 3'-diphosphate 5'-triphosphate <=> Guanosine 3',5'-bis(diphosphate). Guanosine 3'-diphosphate 5'-triphosphate + H2O <=> Guanosine 3',5'-bis(diphosphate) + Orthophosphate (R03409, EC 3.6.1.11, 3.6.1.40). Catalysed by exopolyphosphatase / guanosine-5'-triphosphate,3'-diphosphate pyrophosphatase: HLV38_03855.
* Guanosine 3',5'-bis(diphosphate) <=> GDP. Guanosine 3',5'-bis(diphosphate) + H2O <=> GDP + Diphosphate (R00336, EC 3.1.7.2). Catalysed by GTP diphosphokinase / guanosine-3',5'-bis(diphosphate) 3'-diphosphatase: HLV38_03720.
* GTP => dGTP. GTP + Formate <=> dGTP + CO2 + H2O (R11633, EC 1.1.98.6). Catalysed by ribonucleoside-triphosphate reductase (formate): nrdD.
* IDP <=> ITP. ATP + IDP <=> ADP + ITP (R00722, EC 2.7.4.6). Catalysed by nucleoside-diphosphate kinase: ndk.
* ITP => IMP. ITP + H2O <=> IMP + Diphosphate (R00720, EC 3.6.1.66). Catalysed by XTP/dITP diphosphohydrolase: rdgB.
* alpha-D-Ribose 1-phosphate <=> D-Ribose 5-phosphate (R01057, EC 5.4.2.2). Catalysed by phosphoglucomutase: HLV38_05480.
* XTP => Xanthosine 5'-phosphate. XTP + H2O <=> Xanthosine 5'-phosphate + Diphosphate (R02720, EC 3.6.1.66). Catalysed by XTP/dITP diphosphohydrolase: rdgB.
* dIDP <=> dITP. ATP + dIDP <=> ADP + dITP (R03530, EC 2.7.4.6). Catalysed by nucleoside-diphosphate kinase: ndk.
* dITP => 2'-Deoxyinosine 5'-phosphate. dITP + H2O <=> 2'-Deoxyinosine 5'-phosphate + Diphosphate (R03531, EC 3.6.1.66). Catalysed by XTP/dITP diphosphohydrolase: rdgB.

The pathway described above: Purine metabolism - Berryella wangjianweii
KEGG pathway bwa00230
Class: Metabolism > Nucleotide metabolism

## Modules complete in this genome
* Adenine ribonucleotide biosynthesis, IMP => ADP,ATP (M00049)
* Guanine ribonucleotide biosynthesis, IMP => GDP,GTP (M00050)
* Deoxyribonucleotide biosynthesis, ADP/GDP/CDP/UDP => dATP/dGTP/dCTP/dUTP (M00053)
* PRPP biosynthesis, ribose-5P => PRPP (M00005)
